# Spata31d1b
Organism: Rattus norvegicus (translated from human by orthology)
Evidence: text mining, prediction, high-throughput screens or automatic expansion of pathway diagrams; not curated as such by hand
Identifier: A0A8I5ZXY1

Text-mined or predicted regulation:
- Transcription factors without a cited paper, each regulates transcription of Spata31d1b: Tp53 [PAZAR, DoRothEA confidence D]